Organism: Stigmatella aurantiaca DW43-1, genome GCF_000165485.1 (Myxococcota); 1 of 14 orthologous groups of one pathway present.

- ArlK, Pre-archaellin peptidase ArlK/FlaK/PibD, includes N-terminal A24 peptidase domain (COG6082): STAUR_RS24530 (WP_002618460.1, 178 aa)
Not found in this genome: ArlA (COG1681), ArlJ (COG1955), ArlH (COG2874), ArlD (COG3351), ArlC (COG3352), ArlF (COG3353), ArlG (COG3354), AbfR1 (COG3355), ArnR (COG4742), ArlX (COG6090), CheF (COG2469), EarA (COG3373), TbsP (COG6084)

Pathway or system: Archaella.
